Carbohydrate-active enzymes of one genome, by CAZy family (locus or protein name [GenBank protein]).
Glycoside Hydrolases (GH) in 32 proteins; GlycosylTransferases (GT) in 35 proteins; Polysaccharide Lyases (PL) in 2 proteins; Carbohydrate Esterases (CE) in 5 proteins; Auxiliary Activitys (AA) in 2 proteins; Carbohydrate-Binding Modules (CBM) in 13 proteins

GH2
  ACSYAO_001860 [XYU54631.1]
GH3
  ACSYAO_000372 [XYU53240.1]
  ACSYAO_003240 (NagZ) [XYU51781.1]
  ACSYAO_002497 [XYU51084.1]
GH5
  ACSYAO_001200 [XYU54016.1]
GH13
  ACSYAO_001058 [XYU53881.1]
  ACSYAO_001053 [XYU53876.1]
GH15
  ACSYAO_003431 [XYU51966.1]
GH18
  ACSYAO_003085 [XYU51633.1]
GH19
  ACSYAO_002637 [XYU51216.1]
GH20
  ACSYAO_003718 [XYU52242.1]
GH23
  ACSYAO_000449 [XYU53317.1]
  ACSYAO_003702 [XYU55080.1]
  ACSYAO_001404 [XYU54207.1]
GH23+CBM50
  ACSYAO_003137 [XYU51681.1]
  ACSYAO_000890 [XYU53722.1]
GH31+CBM32+CBM51
  ACSYAO_004173 [XYU52672.1]
GH73
  ACSYAO_001976 (FlgJ) [XYU54741.1]
GH92
  ACSYAO_002295 [XYU50892.1]
  ACSYAO_001855 [XYU55024.1]
  ACSYAO_003630 [XYU52159.1]
GH97
  ACSYAO_001055 [XYU53878.1]
GH102
  ACSYAO_000114 [XYU53007.1]
GH103
  ACSYAO_004369 [XYU52849.1]
  ACSYAO_003741 (MltB) [XYU52265.1]
GH104
  ACSYAO_002567 [XYU51146.1]
GH109
  ACSYAO_004171 [XYU52670.1]
GH144
  ACSYAO_002951 [XYU51511.1]
GH186
  ACSYAO_000047 [XYU52941.1]
GHnc
  ACSYAO_000178 [XYU53064.1]
GT1
  ACSYAO_004312 [XYU52803.1]
GT2
  ACSYAO_000540 [XYU53404.1]
  ACSYAO_003828 (MdoH) [XYU52350.1]
  ACSYAO_000595 [XYU53457.1]
  ACSYAO_003331 [XYU51869.1]
  ACSYAO_003912 [XYU52426.1]
  ACSYAO_004280 [XYU52773.1]
  ACSYAO_002987 (PgaC) [XYU51544.1]
  ACSYAO_000537 (fragment) [XYU53401.1]
  ACSYAO_004322 [XYU52813.1]
  ACSYAO_002105 [XYU54863.1]
GT2+GTnc
  ACSYAO_003372 [XYU51910.1]
GT4
  ACSYAO_000538 [XYU53402.1]
  ACSYAO_000852 [XYU53695.1]
  ACSYAO_003628 [XYU52157.1]
  ACSYAO_003116 [XYU51660.1]
  ACSYAO_003913 [XYU52427.1]
GT9
  ACSYAO_000898 [XYU53729.1]
GT20
  ACSYAO_003432 (OtsA) [XYU51967.1]
GT28
  ACSYAO_000642 (MurG) [XYU53500.1]
GT30
  ACSYAO_003624 (WaaA) [XYU52153.1]
GT41
  ACSYAO_000756 [XYU53606.1]
GT51
  ACSYAO_003332 (MtgA) [XYU51870.1]
  ACSYAO_003518 [XYU52050.1]
  ACSYAO_003371 (MrcB) [XYU51909.1]
  ACSYAO_003295 (PbpC) [XYU51834.1]
GT119
  ACSYAO_003743 (RodA) [XYU52266.1]
  ACSYAO_000641 (FtsW) [XYU53499.1]
  ACSYAO_003742 (RodA) [XYU55081.1]
GT121
  ACSYAO_003627 [XYU52156.1]
  ACSYAO_001204 [XYU54018.1]
GTnc
  ACSYAO_000604 [XYU53465.1]
  ACSYAO_001205 [XYU54019.1]
  ACSYAO_000594 [XYU53456.1]
PL6
  ACSYAO_002173 [XYU54928.1]
PL17
  ACSYAO_002174 [XYU54929.1]
CE4
  ACSYAO_003654 (fragment) [XYU52179.1]
CE4+GH153
  ACSYAO_002986 (PgaB) [XYU51543.1]
CE9
  ACSYAO_003712 (NagA) [XYU52236.1]
  ACSYAO_004178 (NagA) [XYU52677.1]
CE11
  ACSYAO_000648 (LpxC) [XYU53505.1]
AA10+CBM73
  ACSYAO_004229 [XYU52727.1]
  ACSYAO_004230 [XYU52728.1]
CBM12+GH18
  ACSYAO_000579 [XYU53442.1]
CBM32
  ACSYAO_002947 [XYU51507.1]
  ACSYAO_001766 [XYU54544.1]
CBM50
  ACSYAO_004020 [XYU52530.1]
  ACSYAO_003918 [XYU52432.1]
  ACSYAO_001520 [XYU54311.1]
  ACSYAO_003190 [XYU51731.1]

This is Stenotrophomonas sp. STK16_22.